One subsystem of EMBL GEMs Pontibacillus litoralis JSM 072002, a genome-scale metabolic model of Pontibacillus litoralis JSM 072002: 8 reactions and 11 genes.
The model file names no subsystems; reactions are grouped by the subsystem or pathway that their identifiers have in BiGG, VMH, KEGG or MetaCyc, so a group may be only a fragment of its pathway.

- Acetate + ATP <-> Acetyl phosphate + ADP in the cytosol. Acetate kinase (EC 2.7.2.15), encoded by WP_036831492.1.
- Acetyl-CoA + Phosphate <-> Acetyl phosphate + CoA in the cytosol. Phosphotransacetylase (EC 2.3.1.8), encoded by WP_036834475.1.
- Acetate + ATP + CoA -> Acetyl-CoA + AMP + Diphosphate in the cytosol. Acetyl-CoA synthetase (EC 6.2.1.1), encoded by WP_036833285.1 or WP_036835183.1 or (WP_036832468.1 and WP_036835183.1).
- Acetaldehyde + CoA + NAD+ <-> Acetyl-CoA + H+ + NADH in the cytosol. Acetaldehyde dehydrogenase (acetylating) (EC 1.2.1.10), encoded by WP_052127282.1 or WP_052127368.1.
- Acetyl-CoA + 2 H+ + 2 NADH -> CoA + Ethanol + 2 NAD+ in the cytosol. Acetaldehyde dehydrogenase, encoded by WP_052127282.1.
- Ethanol + NAD+ <-> Acetaldehyde + H+ + NADH in the cytosol. Alcohol dehydrogenase (ethanol) (EC 1.1.1.71), encoded by WP_036835311.1 or WP_036835899.1 or WP_036836222.1 or WP_052127282.1.
- Acetaldehyde + H+ + NADH -> Ethanol + NAD+ in the cytosol. Alcohol dehydrogenase  reverse rxn  acetaldehyde   ethanol (EC 1.1.1.71), encoded by WP_036835311.1 or WP_036835899.1.
- CoA + Pyruvate -> Acetyl-CoA + Formate in the cytosol. Pyruvate formate lyase (EC 2.3.1.54), encoded by WP_036835885.1.

Subsystem: Pyruvate metabolism